Valine, leucine and isoleucine biosynthesis in Johnevansia muelleri (SeqCode)
Subsystem of KBase model GCF_000953435.1, a genome-scale metabolic model of Johnevansia muelleri (SeqCode). It holds 8 reactions and 6 genes.
The model file names no subsystems; reactions are grouped by the subsystem or pathway that their identifiers have in BiGG, VMH, KEGG or MetaCyc, so a group may be only a fragment of its pathway.

1. acetyl-CoA:3-methyl-2-oxobutanoate C-acetyltransferase (thioester-hydrolysing, carboxymethyl-forming), EC 2.3.3.13, 4.1.3.12
   H2O + Acetyl-CoA + 3-Methyl-2-oxobutanoate → CoA + H+ + 2-Isopropylmalate  (cytosol)
   Genes: CEM_RS00165

2. 2-Isopropylmalate hydro-lyase, EC 4.2.1.33
   2-Isopropylmalate ⇌ H2O + 2-Isopropylmaleate  (cytosol)
   Genes: CEM_RS00905 or CEM_RS00910 or (CEM_RS00910 and CEM_RS00905)

3. 3-Isopropylmalate hydro-lyase, EC 4.2.1.33
   3-Isopropylmalate ⇌ H2O + 2-Isopropylmaleate  (cytosol)
   Genes: CEM_RS00905 or CEM_RS00910 or (CEM_RS00910 and CEM_RS00905)

4. (S)-2-Aceto-2-hydroxybutanoate:NADP+ oxidoreductase (isomerizing), EC 1.1.1.86, 5.4.99.3
   2-Aceto-2-hydroxybutanoate ⇌ (R)-3-Hydroxy-3-methyl-2-oxopentanoate  (cytosol)
   Genes: CEM_RS01040

5. (R)-2,3-Dihydroxy-3-methylpentanoate:NADP+ oxidoreductase (isomerizing), EC 1.1.1.86
   NADP + 2,3-Dihydroxy-3-methylvalerate ⇌ NADPH + H+ + (R)-3-Hydroxy-3-methyl-2-oxopentanoate  (cytosol)
   Genes: CEM_RS01040

6. 3-Isopropylmalate:NAD+ oxidoreductase, EC 1.1.1.85
   NAD + 3-Isopropylmalate ⇌ NADH + H+ + 2-isopropyl-3-oxosuccinate  (cytosol)
   Genes: CEM_RS00900

7. (R)-2,3-Dihydroxy-3-methylpentanoate hydro-lyase, EC 4.2.1.9
   2,3-Dihydroxy-3-methylvalerate → H2O + 3MOP  (cytosol)
   Genes: CEM_RS00150

8. (R)-2,3-Dihydroxy-3-methylbutanoate:NADP+ oxidoreductase (isomerizing), EC 1.1.1.86
   NADP + 2,3-Dihydroxy-isovalerate ⇌ NADPH + H+ + 2-Oxo-3-hydroxyisovalerate  (cytosol)
   Genes: CEM_RS01040

Genes: CEM_RS00165, CEM_RS01040, CEM_RS00905, CEM_RS00910, CEM_RS00900, CEM_RS00150